DUMP biosynthesis in Cyphomyrmex costatus

Class: Pyrimidine metabolism. Proteins placed by automatic annotation (unreviewed entries).

Sub-pathway: dUMP from dCTP (dUTP route)
Step 2 of 2: dUTP diphosphatase (EC 3.6.1.23). Genes: ALC62_12153 (A0A151K2G8), ALC62_05082 (A0A195CUF6)
  dUTP + H2O = dUMP + diphosphate + H(+) [RHEA:10248]
